Transport, Outer Membrane Porin in Brochothrix campestris FSL F6 1037
Subsystem of EMBL GEMs Brochothrix campestris FSL F6 1037, a genome-scale metabolic model of Brochothrix campestris FSL F6 1037. It holds 21 reactions.
The model file names no subsystems; reactions are grouped by the subsystem or pathway that their identifiers have in BiGG, VMH, KEGG or MetaCyc, so a group may be only a fragment of its pathway.

1. LalaDgluMdapDala (pentapeptide) transport via diffusion (extracellular to periplasm)
   L-alanine-D-glutamate-meso-2,6-diaminoheptanedioate-D-alanine [extracellular space] <=> L-alanine-D-glutamate-meso-2,6-diaminoheptanedioate-D-alanine [periplasm]

2. N-acetylmuramate transport via diffusion (extracellular to periplasm)
   N-Acetylmuramate [extracellular space] => N-Acetylmuramate [periplasm]

3. L-alanine transport via diffusion (extracellular to periplasm)
   L-Alanine [extracellular space] <=> L-Alanine [periplasm]

4. GlcNAc-anhMurNAc transport via diffusion (extracellular to periplasm)
   N-Acetyl-D-glucosamine(anhydrous)N-Acetylmuramic acid [extracellular space] <=> N-Acetyl-D-glucosamine(anhydrous)N-Acetylmuramic acid [periplasm]

5. Beta-alanine transport via diffusion (extracellular to periplasm)
   Beta-Alanine [extracellular space] <=> Beta-Alanine [periplasm]

6. Cadmium (Cd+2) transport via diffusion (extracellular to periplasm)
   Cadmium [extracellular space] <=> Cadmium [periplasm]

7. Cobalt (Co+2) transport via diffusion (extracellular to periplasm)
   Co2+ [extracellular space] <=> Co2+ [periplasm]

8. D-lactate transport via diffusion (extracellular to periplasm)
   D-Lactate [extracellular space] <=> D-Lactate [periplasm]

9. D-serine transport via diffusion (extracellular to periplasm)
   D-Serine [extracellular space] <=> D-Serine [periplasm]

10. Iron (III) transport via diffusion (extracellular to periplasm)
   Fe3+ [extracellular space] <=> Fe3+ [periplasm]

11. Glycerophoglycerol transport via diffusion (extracellular to periplasm)
   Glycerophosphoglycerol [extracellular space] <=> Glycerophosphoglycerol [periplasm]

12. Glycolate transport via diffusion (extracellular to periplasm)
   Glycolate [extracellular space] <=> Glycolate [periplasm]

13. Glycine transport via diffusion (extracellular to periplasm)
   Glycine [extracellular space] <=> Glycine [periplasm]

14. H2O transport via diffusion (extracellular to periplasm)
   H2O [extracellular space] <=> H2O [periplasm]
   Genes: none (spontaneous)

15. L-lactate transport via diffusion (extracellular to periplasm)
   L-Lactate [extracellular space] <=> L-Lactate [periplasm]

16. L-lysine transport via diffusion (extracellular to periplasm)
   L-Lysine [extracellular space] <=> L-Lysine [periplasm]

17. Magnesium (Mg+2) transport via diffusion (extracellular to periplasm)
   Magnesium [extracellular space] <=> Magnesium [periplasm]

18. Ammonia transport via diffusion (extracellular to periplasm)
   Ammonium [extracellular space] <=> Ammonium [periplasm]
   Genes: none (spontaneous)

19. Nitrite transport via diffusion (extracellular to periplasm)
   Nitrite [extracellular space] <=> Nitrite [periplasm]

20. Propanal transport via diffusion (extracellular to periplasm)
   Propanal [extracellular space] <=> Propanal [periplasm]

21. Putrescine transport via diffusion (extracellular to periplasm)
   Putrescine [extracellular space] <=> Putrescine [periplasm]